Lipid metabolism > lipid degradation > fatty acid degradation > core beta-oxidation > multifunctional enzyme (MFP)
Carpinus fangiana, MapMan bin assignment (PLAZA 5.0)

Identifier: 5.7.3.2.2
Parent bin: Lipid metabolism > lipid degradation > fatty acid degradation > core beta-oxidation

Genes assigned to this bin (3):
- Cfa003237
- Cfa015410
- Cfa015411
